# Nutrient uptake > transition metal homeostasis > uptake systems > chelation-based strategy > iron-mobilizing coumarin biosynthesis > scopolin-hydrolizing beta-glycosyl hydrolase (BGLU42)

Organism: Zea mays
Source: MapMan bin assignment (MapMan store resource 537)

Genes assigned to this bin (2):
- LOC100280071 (uncharacterized LOC100280071)
- LOC100381862 (uncharacterized LOC100381862)

Identifier: 25.4.1.2.2.4
Parent bin: Nutrient uptake > transition metal homeostasis > uptake systems > chelation-based strategy > iron-mobilizing coumarin biosynthesis
